L-histidine biosynthesis in Anaeroplasma bactoclasticum

Class: Amino-acid biosynthesis. Proteins placed by automatic annotation (unreviewed entries).

Sub-pathway: L-histidine from 5-phospho-alpha-D-ribose 1-diphosphate
Step 1 of 9: ATP phosphoribosyltransferase (EC 2.4.2.17). Genes: hisG (EI71_01263, A0A397S0I6)
  1-(5-phospho-beta-D-ribosyl)-ATP + diphosphate = 5-phospho-alpha-D-ribose 1-diphosphate + ATP [RHEA:18473]
Step 3 of 9: phosphoribosyl-AMP cyclohydrolase (EC 3.5.4.19); phosphoribosyl-ATP diphosphatase (EC 3.6.1.31). Genes: hisI (EI71_01256, A0A397RVN4)
  1-(5-phospho-beta-D-ribosyl)-5'-AMP + H2O = 1-(5-phospho-beta-D-ribosyl)-5-[(5-phospho-beta-D-ribosylamino)methylideneamino]imidazole-4-carboxamide [RHEA:20049]
  1-(5-phospho-beta-D-ribosyl)-ATP + H2O = 1-(5-phospho-beta-D-ribosyl)-5'-AMP + diphosphate + H(+) [RHEA:22828]
Step 4 of 9: 1-(5-phosphoribosyl)-5-[(5-phosphoribosylamino)methylideneamino]imidazole-4-carboxamide isomerase (EC 5.3.1.16). Genes: hisA (EI71_01258, A0A397RTE5)
  1-(5-phospho-beta-D-ribosyl)-5-[(5-phospho-beta-D-ribosylamino)methylideneamino]imidazole-4-carboxamide = 5-[(5-phospho-1-deoxy-D-ribulos-1-ylimino)methylamino]-1-(5-phospho-beta-D-ribosyl)imidazole-4-carboxamide [RHEA:15469]
Step 5 of 9: imidazole glycerol-phosphate synthase (EC 4.3.2.10). Genes: hisF (EI71_01257, A0A397RPS0)
  5-[(5-phospho-1-deoxy-D-ribulos-1-ylimino)methylamino]-1-(5-phospho-beta-D-ribosyl)imidazole-4-carboxamide + L-glutamine = D-erythro-1-(imidazol-4-yl)glycerol 3-phosphate + 5-amino-1-(5-phospho-beta-D-ribosyl)imidazole-4-carboxamide + L-glutamate + H(+) [RHEA:24793]
Step 5 of 9: imidazole glycerol-phosphate synthase (EC 4.3.2.10); glutaminase (EC 3.5.1.2). Genes: hisH (EI71_01259, A0A397RMX9)
  5-[(5-phospho-1-deoxy-D-ribulos-1-ylimino)methylamino]-1-(5-phospho-beta-D-ribosyl)imidazole-4-carboxamide + L-glutamine = D-erythro-1-(imidazol-4-yl)glycerol 3-phosphate + 5-amino-1-(5-phospho-beta-D-ribosyl)imidazole-4-carboxamide + L-glutamate + H(+) [RHEA:24793]
  L-glutamine + H2O = L-glutamate + NH4(+) [RHEA:15889]
Step 6 of 9: imidazoleglycerol-phosphate dehydratase (EC 4.2.1.19). Genes: hisB (EI71_01260, A0A397RZ63)
  D-erythro-1-(imidazol-4-yl)glycerol 3-phosphate = 3-(imidazol-4-yl)-2-oxopropyl phosphate + H2O [RHEA:11040]
Step 8 of 9: histidinol-phosphatase (EC 3.1.3.15). Genes: EI71_01112 (A0A397RUK6), EI71_00445 (A0A397RVB7)
  L-histidinol phosphate + H2O = L-histidinol + phosphate [RHEA:14465]
Step 9 of 9: histidinol dehydrogenase (EC 1.1.1.23). Genes: hisD (EI71_01262, A0A397RNI8)
  L-histidinol + 2 NAD(+) + H2O = L-histidine + 2 NADH + 3 H(+) [RHEA:20641]

Not placed at a step:
Other members. Genes: hisZ (EI71_01264, A0A397RU99)
